A KEGG organism pathway
Organism: Natronoglycomyces albus (Prokaryotes > Bacteria > Actinomycetota > Natronoglycomyces)
Derived from the reference map by orthology, which does not show that the pathway is active here.

Genes
JQS30_04570: ribonuclease III [K03685; EC 3.1.26.3]
orn (JQS30_12125): oligoribonuclease [K13288; EC 3.1.-.-]
JQS30_08560: RIO-like kinase [K07178; EC 2.7.11.1]

This pathway is Ribosome biogenesis in eukaryotes - Natronoglycomyces albus.
KEGG pathway nav03008
Class: Genetic Information Processing > Translation
